Fructose and mannose metabolism - Fervidibacter sacchari
KEGG pathway fsh00051
Organism: Fervidibacter sacchari (Prokaryotes > Bacteria > Bacteria incertae sedis > Fervidibacter)
Projected from a reference pathway through KEGG orthologs, so not all of it need apply to this organism.
Class: Metabolism > Carbohydrate metabolism

## GDP-Man biosynthesis, Man => GDP-Man (module M01015, partly present)
(1) D-Mannose => D-Mannose 6-phosphate. Reaction R01326. No gene is listed for this step.
(2) D-Mannose 6-phosphate <=> D-Mannose 1-phosphate (R01818, EC 5.4.2.8). Catalysed by phosphomannomutase / phosphoglucomutase: Q2T83_00860, glmM (Q2T83_01765).
(3) D-Mannose 1-phosphate => GDP-mannose. GTP + D-Mannose 1-phosphate <=> Diphosphate + GDP-mannose (R00885, EC 2.7.7.13). Catalysed by mannose-1-phosphate guanylyltransferase: Q2T83_00885.

## GDP-D-Rha biosynthesis, GDP-Man => GDP-D-Rha (module M01018, partly present)
(1) GDP-mannose => GDP-4-dehydro-6-deoxy-D-mannose. Reaction R00888. No gene is listed for this step.
(2) GDP-4-dehydro-6-deoxy-D-mannose <=> GDP-6-deoxy-D-mannose. GDP-6-deoxy-D-mannose + NAD+ <=> GDP-4-dehydro-6-deoxy-D-mannose + NADH + H+ (R03397, EC 1.1.1.281). Catalysed by GDP-4-dehydro-6-deoxy-D-mannose reductase: Q2T83_18055. Alternatively: GDP-6-deoxy-D-mannose + NADP+ <=> GDP-4-dehydro-6-deoxy-D-mannose + NADPH + H+ (R03399, EC 1.1.1.281). Catalysed by GDP-4-dehydro-6-deoxy-D-mannose reductase: Q2T83_18055.

## Further reactions
* D-Fructose 6-phosphate => D-Fructose 1,6-bisphosphate. ATP + D-Fructose 6-phosphate <=> ADP + D-Fructose 1,6-bisphosphate (R00756, EC 2.7.1.11). Catalysed by 6-phosphofructokinase 1: pfkA (Q2T83_10170); ATP-dependent phosphofructokinase / diphosphate-dependent phosphofructokinase: pfp (Q2T83_17080).
* D-Fructose 6-phosphate <=> D-Fructose 1,6-bisphosphate. Diphosphate + D-Fructose 6-phosphate <=> Orthophosphate + D-Fructose 1,6-bisphosphate (R00764, EC 2.7.1.90). Catalysed by ATP-dependent phosphofructokinase / diphosphate-dependent phosphofructokinase: pfp.
* D-Fructose 1,6-bisphosphate <=> D-Glyceraldehyde 3-phosphate. D-Fructose 1,6-bisphosphate <=> Glycerone phosphate + D-Glyceraldehyde 3-phosphate (R01068, EC 4.1.2.13). Catalysed by fructose-bisphosphate aldolase, class I: Q2T83_03660.
* D-Glyceraldehyde 3-phosphate <=> Glycerone phosphate (R01015, EC 5.3.1.1). Catalysed by triosephosphate isomerase (TIM): tpiA (Q2T83_05680).
* D-Fructose 1-phosphate <=> Glycerone phosphate + D-Glyceraldehyde (R02568, EC 4.1.2.13). Catalysed by fructose-bisphosphate aldolase, class I: Q2T83_03660.
* D-Fructose 1-phosphate => D-Fructose 1,6-bisphosphate. ATP + D-Fructose 1-phosphate <=> ADP + D-Fructose 1,6-bisphosphate (R13203, EC 2.7.1.56). Catalysed by 1-phosphofructokinase: pfkB (Q2T83_08150).
* L-Rhamnulose => L-Rhamnulose 1-phosphate. ATP + L-Rhamnulose <=> ADP + L-Rhamnulose 1-phosphate (R03014, EC 2.7.1.5). Catalysed by rhamnulokinase: Q2T83_08445.
* 2,4-Diketo-3-deoxy-L-fuconate => (S)-Lactate. 2,4-Diketo-3-deoxy-L-fuconate + H2O <=> (S)-Lactate + Pyruvate (R10691, EC 3.7.1.26). Catalysed by 2,4-didehydro-3-deoxy-L-rhamnonate hydrolase: Q2T83_02540.
* alpha-D-Glucose <=> D-Fructose (R00878, EC 5.3.1.5). Catalysed by xylose isomerase: Q2T83_17470.
* L-Fucose <=> L-Fuculose (R03163, EC 5.3.1.25, 5.3.1.3). Catalysed by L-fucose/D-arabinose isomerase: Q2T83_08640.
* L-Fuculose 1-phosphate => (S)-Lactaldehyde + Glycerone phosphate. L-Fuculose 1-phosphate <=> Glycerone phosphate + (S)-Lactaldehyde (R02262, EC 4.1.2.17). Catalysed by L-fuculose-phosphate aldolase: Q2T83_12415.
* D-Allose 6-phosphate <=> D-Allulose 6-phosphate (R09030, EC 5.3.1.6). Catalysed by ribose 5-phosphate isomerase B: Q2T83_17340.

## Other genes on the map
* rpiB (Q2T83_12325): ribose 5-phosphate isomerase
